Transcriptional regulation of white adipocyte differentiation

Organism: Drosophila melanogaster
Source: Reactome R-DME-381340; GO: white fat cell differentiation (GO:0050872)

Inferred computationally, by protein orthology, from the curated human pathway; names of forms and residue numbers follow that pathway's proteins.

PMID: 18518822, 17139329, 10603305, 21082419, 17011499, 1840554, 16054042, 17060461, 20054179, 7838715, 17956727, 7531665, 15860371, 17475546, 8970730, 16380219

Part of: Adipogenesis

Steps (the source gives no order):

Reaction 1: PPARG binds PPARG agonists
Reaction: PPARG:RXRA:Corepressor Complex [nucleoplasm] + PPARG agonists [nucleoplasm] → PPARG:PPARG agonists [cytosol]
Where:
  PPARG:RXRA:Corepressor Complex = complex of Smr(1-2514), Smr(1-2440), PPARG:RXRA Heterodimer, HDAC3
  PPARG:RXRA Heterodimer = complex of Eip75B(1-505), usp(1-462)
  PPARG agonists = any of rosiglizole, U-72107A, CS-045
  rosiglizole = rosiglitazone [Guide to Pharmacology:1056]
  U-72107A = pioglitazone [Guide to Pharmacology:2694]
  CS-045 = troglitazone [Guide to Pharmacology:2693]
  PPARG:PPARG agonists = complex of PPARG:RXRA:Corepressor Complex, PPARG agonists
PMID: 9836620, 11497537, 11170509, 9454824, 11095972

Reaction 2: Formation of PPARG:RXRA heterodimer (ARF6 complex)
Reaction: Eip75B(1-505) + usp(1-462) → PPARG:RXRA Heterodimer
Compartment: nucleoplasm
PMID: 19043829, 17980149, 17011499

Genes (4): Eip75B, HDAC3, Smr, usp